Lipid metabolism > lipid degradation > fatty acid degradation > core beta-oxidation > 3-ketoacyl-CoA thiolase (KAT)
Cucumis sativus L., MapMan bin assignment (PLAZA 5.0)

Identifier: 5.7.3.2.3
Parent bin: Lipid metabolism > lipid degradation > fatty acid degradation > core beta-oxidation

Genes assigned to this bin (3):
- CsaV3_2G011380
- CsaV3_3G011240
- CsaV3_3G028760
